Nucleotide metabolism > pyrimidines > catabolism > cytidine deaminase
Durio zibethinus, MapMan bin assignment (PLAZA 5.0)

Identifier: 6.2.4.2
Parent bin: Nucleotide metabolism > pyrimidines > catabolism

Genes assigned to this bin (2):
- Duzib187G1696
- Duzib168G0375
